Thiamine biosynthesis

Organism: Helianthus annuus
Source: Plant Reactome R-HAN-1119629; GO: thiamine biosynthetic process (GO:0009228)

Inferred computationally, by protein orthology, from the curated rice pathway; names of forms and residue numbers follow that pathway's proteins.

Part of: Cofactor biosyntheses

Steps, following the curated links (steps without a link are placed after those that make their inputs):

Step 1. phosphomethylpyrimidine kinase
hydroxymethylpyrimidine phosphate + ATP → 4-amino-5-hydroxymethyl-2-methylpyrimidine-pyrophosphate + ADP
Takes place in: cytosol
Enzyme or catalyst: LOC110915097, phosphomethylpyrimidine kinase activity (EC 2.7.4.7)
Where:
  hydroxymethylpyrimidine phosphate = 4-amino-2-methyl-5-phosphooxymethylpyrimidine
  4-amino-5-hydroxymethyl-2-methylpyrimidine-pyrophosphate = 4-amino-2-methyl-5-diphosphooxymethylpyrimidine
Followed by: step 2

Step 2. thiamine-phosphate diphosphorylase
4-methyl-5-(beta-hydroxyethyl)thiazole phosphate + 4-amino-5-hydroxymethyl-2-methylpyrimidine-pyrophosphate → TMP + PPi
Takes place in: cytosol
Enzyme or catalyst: LOC110915097, thiamine-phosphate diphosphorylase activity (EC 2.5.1.3)
Where:
  4-methyl-5-(beta-hydroxyethyl)thiazole phosphate = 4-methyl-5-(2-phosphonooxyethyl)thiazole
  TMP = thiamine(1+) monophosphate

Step 3. 1-deoxy-D-xylulose-5-phosphate synthase
D-glyceraldehyde-3-phosphate + PYR → 1-deoxy-D-xylulose 5-phosphate + CO2
Takes place in: cytosol
Enzyme or catalyst: 1-deoxy-D-xylulose-5-phosphate synthase, 1-deoxy-D-xylulose-5-phosphate synthase activity (EC 2.2.1.7)
Where:
  D-glyceraldehyde-3-phosphate = glyceraldehyde 3-phosphate
  PYR = pyruvate
  1-deoxy-D-xylulose-5-phosphate synthase = any of LOC110929958, LOC110885797
Leads on, in another pathway, to: 2-C-methyl-D-erythritol-4-phosphate+NADP+->1-deoxy-D-xylulose 5-phosphate+NADPH (in Methylerythritol phosphate pathway)

Members (3): LOC110885797, LOC110915097, LOC110929958